# RNA biosynthesis > RNA polymerase II-dependent transcription > transcription elongation > TFIIs transcription elongation factor

Organism: Ceratophyllum demersum
Source: MapMan bin assignment (PLAZA 5.0)

Genes assigned to this bin (3):
- CDE04G0622
- CDE04G3441
- CDE12G0219

Identifier: 15.3.5.6
Parent bin: RNA biosynthesis > RNA polymerase II-dependent transcription > transcription elongation
